Polypeptide chain elongation in Pseudidiomarina atlantica

Class: Protein biosynthesis. Proteins placed by automatic annotation (unreviewed entries).

Other members. Genes: efp (IDAT_04605, A0A094J9R4)
